Glycogen metabolism in Syrrhaptes paradoxus

Class: Glycan biosynthesis. Proteins placed by automatic annotation (unreviewed entries).

Other members. Genes: Phka2_0 (SYRPAR_R02418, A0A7L3AEF9), Phka2_1 (SYRPAR_R11701, A0A7L3AL91), Phkb (SYRPAR_R13468, A0A7L3AXT9), Phka1 (SYRPAR_R07035, A0A7L3B252)
